Organism: Pseudoalteromonas ruthenica. Proteins placed by automatic annotation (unreviewed entries).

Member: glucose-1-phosphate adenylyltransferase (EC 2.7.7.27). Genes: glgC (TW72_08750, A0A0F4PY93)
  alpha-D-glucose 1-phosphate + ATP + H(+) = ADP-alpha-D-glucose + diphosphate [RHEA:12120]
Other members. Genes: glgB (TW72_08735, A0A0F4PW82)

Pathway: glycogen biosynthesis (glycan biosynthesis) in Pseudoalteromonas ruthenica.
